Short day regulated expression of florigens

Organism: Brassica napus
Source: Plant Reactome R-BNA-8934108; GO: inflorescence development (GO:0010229)

Inferred computationally, by protein orthology, from the curated rice pathway; names of forms and residue numbers follow that pathway's proteins.

Parent pathway: Inflorescence development

Steps (the source gives no order; links and order are inferred where one step's product is used by another):

Step 1. Formation of LC2:VIL2 complex
Homologues of LC2 + Homologues of VIL2 => LC2:VIL2
Location: nucleoplasm
Where:
  Homologues of LC2 = any of GSBRNA2T00099676001, GSBRNA2T00130286001, GSBRNA2T00039881001, GSBRNA2T00060706001, GSBRNA2T00003986001, GSBRNA2T00088555001, GSBRNA2T00148653001, GSBRNA2T00116255001, LOC106452562, GSBRNA2T00078741001
  Homologues of VIL2 = any of LOC106345944, GSBRNA2T00068101001
  LC2:VIL2 = complex of Homologues of LC2, Homologues of VIL2
Followed by: step 2

Step 2. Expression of LF
Outputs: Homologues of LF
Location: nucleoplasm
Inhibitors (-): LC2:VIL2
Where:
  Homologues of LF = any of LOC106394458, GSBRNA2T00052027001, GSBRNA2T00003490001, GSBRNA2T00091951001
Followed by: step 3

Step 3. Expression of Hd1 under short day photoperiod
Outputs: Homologues of Hd1
Location: nucleoplasm
Inhibitors (-): Homologues of LF
Where:
  Homologues of Hd1 = any of GSBRNA2T00021004001, LOC106424669, LOC106424649, GSBRNA2T00020516001, GSBRNA2T00135487001, GSBRNA2T00135488001, GSBRNA2T00151724001, LOC106390407
Followed by: step 5

Step 4. Homodimerization of HAF1
2 LOC106349539 => HAF1 homodimer
Location: nucleoplasm
Where:
  HAF1 homodimer = complex of 2 LOC106349539
Followed by: step 5

Step 5. Binding of HAF1 to Hd1
HAF1 homodimer + Homologues of Hd1 => Hd1:HAF1
Location: nucleoplasm
Catalyst: HAF1 homodimer, ubiquitin protein ligase activity
Where:
  Hd1:HAF1 = complex of HAF1 homodimer, Homologues of Hd1
Followed by: step 6

Step 6. Ubiquitin mediated degradation of Hd1
Hd1:HAF1 => Homologues of Hd1 ubi
Location: nucleoplasm
Where:
  Homologues of Hd1 ubi = any of GSBRNA2T00021004001 {ubiquitinylated lysine}, LOC106424669 {ubiquitinylated lysine}, LOC106424649 {ubiquitinylated lysine}, GSBRNA2T00020516001 {ubiquitinylated lysine}, GSBRNA2T00135487001 {ubiquitinylated lysine}, GSBRNA2T00135488001 {ubiquitinylated lysine}, GSBRNA2T00151724001 {ubiquitinylated lysine}, LOC106390407 {ubiquitinylated lysine}

Members (25): GSBRNA2T00003490001, GSBRNA2T00003986001, GSBRNA2T00020516001, GSBRNA2T00021004001, GSBRNA2T00039881001, GSBRNA2T00052027001, GSBRNA2T00060706001, GSBRNA2T00068101001, GSBRNA2T00078741001, GSBRNA2T00088555001, GSBRNA2T00091951001, GSBRNA2T00099676001, GSBRNA2T00116255001, GSBRNA2T00130286001, GSBRNA2T00135487001, GSBRNA2T00135488001, GSBRNA2T00148653001, GSBRNA2T00151724001, LOC106345944, LOC106349539, LOC106390407, LOC106394458, LOC106424649, LOC106424669, LOC106452562